Organism: Carpinus fangiana
Source: MapMan bin assignment (PLAZA 5.0)

Genes assigned to this bin (1):
- Cfa018712

MapMan bin: Protein translocation > endoplasmic reticulum > co-translational insertion system > SRP (signal recognition particle) complex > component SRP68
Identifier: 23.3.1.1.6
Parent bin: Protein translocation > endoplasmic reticulum > co-translational insertion system > SRP (signal recognition particle) complex
